Enzyme: Pim2
Organism: Rattus norvegicus (translated from human by orthology)
Modification: phosphorylation

Substrates and sites (the sources may list a subunit or partner of the modifying enzyme):
Bad: Ser113 [HPRD, KEA, PhosphoSite, REACH, RLIMS-P, SIGNOR, Sparser, phosphoELM; PMID 16403219, 10521512, 10837486, 10880354, 12897128, 15037618, 15226424, 15972258, 9381178, 23988451, 24505470, 26643319, 28064305]; Ser137 [HPRD, KEA, PhosphoSite, SIGNOR, phosphoELM; PMID 18669648, 19664994, 9381178, 9651683, 11020382, 11577096, 15037618, 16044149, 16403219]; Ser156 [HPRD, KEA, PhosphoSite, RLIMS-P, SIGNOR, phosphoELM; PMID 10837486, 10949026, 18669648, 18707149, 20166139, 16403219, 10837473]
Cdkn1a: Thr145 [HPRD, PhosphoSite, REACH, RLIMS-P, SIGNOR, Sparser, phosphoELM; PMID 20307683]; Ser146 [HPRD, PhosphoSite, phosphoELM]
Fbp1: Ser144 [PhosphoSite, Sparser; PMID 32754266, 33931981]
Hk2: Thr473 [PhosphoSite, REACH, Sparser; PMID 29985480, 33854618, 33946854]
Irs1: Ser1100 [PhosphoSite]
Myc: Ser293 [PhosphoSite]
Pfkfb3: Ser478 [PhosphoSite, SIGNOR, Sparser; PMID 33931981]
Prkaa1: Ser467 [PhosphoSite, SIGNOR; PMID 31358902]
Psmd2: Ser361 [PhosphoSite, SIGNOR; PMID 31843888]
Stat5b: Ser730 [PhosphoSite]